Butanoate metabolism in Bifidobacterium asteroides DSM 20089
Subsystem of AGORA2 Bifidobacterium asteroides DSM 20089, a genome-scale metabolic model of Bifidobacterium asteroides DSM 20089, version 2.01. It holds 5 reactions and 4 genes.

1. R R butanediol dehydrogenase (BTDD_RR), EC 1.1.1.4
   R R 2 3 Butanediol + Nicotinamide adenine dinucleotide ⇌ (R)-Acetoin + proton + Nicotinamide adenine dinucleotide - reduced  (cytosol)
   Genes: BA20089_RS05460 or BA20089_RS01375
   MetaNetX MNXR79587

2. acetoacetyl-CoA reductase reversible (PHPB2i)
   Acetoacetyl-CoA + proton + Nicotinamide adenine dinucleotide phosphate - reduced → (S)-3-hydroxybutanoyl-CoA(4-) + Nicotinamide adenine dinucleotide phosphate  (cytosol)
   Genes: BA20089_RS07395

3. (S,S)-Butane-2,3-diol:NAD+ oxidoreductase (SBTDOX), EC 1.1.1.76
   (S,S)-2,3-Butanediol + Nicotinamide adenine dinucleotide ⇌ (S)-Acetoin + proton + Nicotinamide adenine dinucleotide - reduced  (cytosol)
   Genes: BA20089_RS01375
   MetaNetX MNXR7182

4. succinate-semialdehyde dehydrogenase (NAD), reversible (SSALxr), EC 1.2.1.16, 1.2.1.24
   Water + Nicotinamide adenine dinucleotide + Succinic semialdehyde ⇌ 2 proton + Nicotinamide adenine dinucleotide - reduced + Succinate  (cytosol)
   Genes: BA20089_RS03210
   MetaNetX MNXR4909

5. succinate-semialdehyde dehydrogenase (NADP), reversible (SSALyr), EC 1.2.1.16
   Water + Nicotinamide adenine dinucleotide phosphate + Succinic semialdehyde ⇌ 2 proton + Nicotinamide adenine dinucleotide phosphate - reduced + Succinate  (cytosol)
   Genes: BA20089_RS03210
   MetaNetX MNXR4910

Genes: BA20089_RS05460, BA20089_RS01375, BA20089_RS07395, BA20089_RS03210